Lysine biosynthesis in Mucisphaera calidilacus Pan265

Genome GCF_007748075.1 (Planctomycetota); 11 of 12 orthologous groups present.

- MetL1, Aspartate kinase (COG0527; EC 2.7.2.4): Pan265_RS03710 (WP_145445044.1, 446 aa)
  L-aspartate + ATP = 4-phospho-L-aspartate + ADP
- Asd, Aspartate-semialdehyde dehydrogenase (COG0136; EC 1.2.1.11): Pan265_RS03610 (WP_145445026.1, 357 aa)
  L-aspartate 4-semialdehyde + phosphate + NADP(+) = 4-phospho-L-aspartate + NADPH + H(+)
- DapA, 4-hydroxy-tetrahydrodipicolinate synthase (COG0329; EC 4.3.3.7): Pan265_RS08255 (WP_145446004.1, 294 aa)
  L-aspartate 4-semialdehyde + pyruvate = (2S,4S)-4-hydroxy-2,3,4,5-tetrahydrodipicolinate + H2O + H(+)
- DapB, 4-hydroxy-tetrahydrodipicolinate reductase (COG0289; EC 1.17.1.8): Pan265_RS08250 (WP_145446003.1, 239 aa)
  (1) (S)-2,3,4,5-tetrahydrodipicolinate + NAD(+) + H2O = (2S,4S)-4-hydroxy-2,3,4,5-tetrahydrodipicolinate + NADH + H(+). (2) (S)-2,3,4,5-tetrahydrodipicolinate + NADP(+) + H2O = (2S,4S)-4-hydroxy-2,3,4,5-tetrahydrodipicolinate + NADPH + H(+)
- DapD, Tetrahydrodipicolinate N-succinyltransferase (COG2171; EC 2.3.1.117): Pan265_RS08260 (WP_236254280.1, 249 aa)
  (S)-2,3,4,5-tetrahydrodipicolinate + succinyl-CoA + H2O = (S)-2-succinylamino-6-oxoheptanedioate + CoA
- AbgB, N-acetyldiaminopimelate deacetylase (COG1473; EC 3.5.1.47): Pan265_RS00530 (WP_236254514.1, 410 aa)
  N-acetyl-(2S,6S)-2,6-diaminopimelate + H2O = (2S,6S)-2,6-diaminopimelate + acetate
- DapF, Diaminopimelate epimerase (COG0253; EC 5.1.1.7): Pan265_RS08740 (WP_145446088.1, 286 aa)
  (2S,6S)-2,6-diaminopimelate = meso-2,6-diaminopimelate
- LysA, Diaminopimelate decarboxylase (COG0019; EC 4.1.1.20): Pan265_RS12885 (WP_236254433.1, 430 aa)
  meso-2,6-diaminopimelate + H(+) = L-lysine + CO2
- ARO8, 2-aminoadipate aminotransferase (COG1167; EC 2.6.1.39): Pan265_RS14060 (WP_145447076.1, 435 aa)
  L-2-aminoadipate + 2-oxoglutarate = 2-oxoadipate + L-glutamate
- LysX, LysW-2-aminoadipate ligase (COG0189; EC 6.3.2.43): Pan265_RS10475 (WP_145446399.1, 405 aa)
  [amino-group carrier protein]-C-terminal-L-glutamate + L-2-aminoadipate + ATP = [amino-group carrier protein]-C-terminal-N-(1,4-dicarboxybutan-1-yl)-L-glutamine + ADP + phosphate + H(+)
- Saccharopine reductase, EC 1.5.1.10 (COG1748): Pan265_RS05885 (WP_145445487.1, 378 aa)
Not found in this genome: Lys2b (COG3320)
